# Thiamine metabolism - Candidatus Thiothrix singaporensis
KEGG pathway this00730
Organism: Candidatus Thiothrix singaporensis (Prokaryotes > Bacteria > other Gammaproteobacteria > Thiothrix)
Derived from the reference map by orthology, which does not show that the pathway is active here.
Class: Metabolism > Metabolism of cofactors and vitamins

## Thiamine biosynthesis, prokaryotes, AIR (+ DXP/glycine) => TMP/TPP (module M00895, partly present)
Step 1: Sulfur-carrier protein => Adenylyl-[sulfur-carrier protein]. Reaction R07459. No gene is listed for this step.
Step 2: Adenylyl-[sulfur-carrier protein] => Thiocarboxy-[sulfur-carrier protein]. Reaction R07461. No gene is listed for this step.
Step 3: New starting compound: Glycine => Iminoglycine. Glycine + Oxygen <=> Iminoglycine + Hydrogen peroxide (R07463, EC 1.4.3.19). Catalysed by glycine oxidase: thiO (HZT40_19975).
Step 4: 1-Deoxy-D-xylulose 5-phosphate + Iminoglycine + Thiocarboxy-[sulfur-carrier protein] => 2-[(2R,5Z)-2-Carboxy-4-methylthiazol-5(2H)-ylidene]ethyl phosphate. 1-Deoxy-D-xylulose 5-phosphate + Iminoglycine + Thiocarboxy-[sulfur-carrier protein] <=> 2-[(2R,5Z)-2-Carboxy-4-methylthiazol-5(2H)-ylidene]ethyl phosphate + Sulfur-carrier protein + 2 H2O (R10247, EC 2.8.1.10). Catalysed by thiazole synthase: HZT40_20200.
Step 5: 2-[(2R,5Z)-2-Carboxy-4-methylthiazol-5(2H)-ylidene]ethyl phosphate => 2-(2-Carboxy-4-methylthiazol-5-yl)ethyl phosphate. Reaction R09977. No gene is listed for this step.
Step 6: New starting compound: Aminoimidazole ribotide => 4-Amino-2-methyl-5-(phosphooxymethyl)pyrimidine. Aminoimidazole ribotide + S-Adenosyl-L-methionine <=> 4-Amino-2-methyl-5-(phosphooxymethyl)pyrimidine + 5'-Deoxyadenosine + L-Methionine + Formate + CO (R03472, EC 4.1.99.17). Catalysed by phosphomethylpyrimidine synthase: thiC (HZT40_13235).
Step 7: 4-Amino-2-methyl-5-(phosphooxymethyl)pyrimidine => 4-Amino-5-hydroxymethyl-2-methylpyrimidine diphosphate. ATP + 4-Amino-2-methyl-5-(phosphooxymethyl)pyrimidine <=> ADP + 4-Amino-5-hydroxymethyl-2-methylpyrimidine diphosphate (R04509, EC 2.7.4.7). Catalysed by hydroxymethylpyrimidine/phosphomethylpyrimidine kinase: HZT40_21415.
Step 8: 4-Amino-5-hydroxymethyl-2-methylpyrimidine diphosphate + 2-(2-Carboxy-4-methylthiazol-5-yl)ethyl phosphate => Thiamin monophosphate. Reaction R10712. No gene is listed for this step.
Step 9: Thiamin monophosphate => Thiamin diphosphate. ATP + Thiamin monophosphate <=> ADP + Thiamin diphosphate (R00617, EC 2.7.4.16). Catalysed by thiamine-monophosphate kinase: thiL (HZT40_06515).

## Further reactions
  Thiamin monophosphate => Thiamine. Thiamin monophosphate + H2O <=> Thiamine + Orthophosphate (R02135, EC 3.1.3.100). Catalysed by ribosome biogenesis GTPase / thiamine phosphate phosphatase: rsgA (HZT40_20945), rsgA (HZT40_17840).
  4-Amino-5-hydroxymethyl-2-methylpyrimidine => 4-Amino-2-methyl-5-(phosphooxymethyl)pyrimidine. ATP + 4-Amino-5-hydroxymethyl-2-methylpyrimidine <=> ADP + 4-Amino-2-methyl-5-(phosphooxymethyl)pyrimidine (R03471, EC 2.7.1.49). Catalysed by hydroxymethylpyrimidine/phosphomethylpyrimidine kinase: HZT40_21415.
  Thiamin diphosphate => Thiamin monophosphate. Thiamin diphosphate + H2O <=> Thiamin monophosphate + Orthophosphate (R00615, EC 3.6.1.-). Catalysed by ribosome biogenesis GTPase / thiamine phosphate phosphatase: rsgA.
  Thiamin diphosphate => Thiamin triphosphate. Thiamin diphosphate + ADP <=> Thiamin triphosphate + AMP (R11319, EC 2.7.4.3). Catalysed by adenylate kinase: adk (HZT40_21250).
  D-Glyceraldehyde 3-phosphate + Pyruvate => 1-Deoxy-D-xylulose 5-phosphate. Pyruvate + D-Glyceraldehyde 3-phosphate <=> 1-Deoxy-D-xylulose 5-phosphate + CO2 (R05636, EC 2.2.1.7). Catalysed by 1-deoxy-D-xylulose-5-phosphate synthase: dxs (HZT40_00605).
  [Enzyme]-cysteine + L-Cysteine => [Enzyme]-S-sulfanylcysteine. [Enzyme]-cysteine + L-Cysteine <=> [Enzyme]-S-sulfanylcysteine + L-Alanine (R07460, EC 2.8.1.7). Catalysed by cysteine desulfurase: HZT40_02200, nifS (HZT40_08820).
